A KEGG organism pathway
Organism: Rhipicephalus sanguineus (brown dog tick) (Eukaryotes > Animals > other Arthropods > Chelicerates)
Projected from a reference pathway through KEGG orthologs, so not all of it need apply to this organism.

## Interactions and regulation (reference wiring, genes placed by orthology)
- The complex of 119396526 [SH3KBP1] + EndoB/119387874 [SH3GL] + Cbl binds Egfr/119379191 [FGFR2].
- The complex of 119399072 [EPN]/119400079 [EPN] + Eps-15 binds Egfr/119379191 [FGFR2].
- Cbl group (Cbl, Nedd4, elgi, Su(dx), 119402388 [MDM2], 119372399 [TRAF6], 119372606 [TRAF6], 119374434 [TRAF6], 119376500 [TRAF6], 119377799 [TRAF6], 119393389 [TRAF6], 119399217 [TRAF6], 119400406 [TRAF6], 119401549 [TRAF6], 119401620 [TRAF6], 119402295 [TRAF6], 119402301 [TRAF6], 119402305 [TRAF6], 119402306 [TRAF6], 119402307 [TRAF6], 119402310 [TRAF6], 119402316 [TRAF6], 119403435 [TRAF6], 119403439 [TRAF6], 119403679 [TRAF6], 119406291 [TRAF6], 119406292 [TRAF6], 119406293 [TRAF6], 119406298 [TRAF6], 119406327 [TRAF6], 119406328 [TRAF6], 119406329 [TRAF6], 119406332 [TRAF6], 119406636 [TRAF6], 119376508 [SMURF], 119400113 [SMURF]) ubiquitinates Egfr/119379191 [FGFR2].
- Src64B phosphorylates 119371890 [CAV1]/119396833 [CAV3].
- Vps45 binds Rbsn-5.
- Rbsn-5 binds Past1/119375181 [EHD1].
- Vps60 binds 119380968 [VPS4] group (119380968 [VPS4], 119383238 [VPS4], 119394342 [VPS4], 119394344 [VPS4], 119403007 [VPS4], 119403008 [VPS4], 119403009 [VPS4], 119403010 [VPS4], 119403011 [VPS4], 119403597 [VPS4], 119403598 [VPS4], 119403600 [VPS4], 119403601 [VPS4], 119403602 [VPS4], 119403603 [VPS4]).
- 119380968 [VPS4] group binds Vta1.
- 119394407 [CHMP7] binds shrb.
- shrb binds ALiX/119378750 [PDCD6IP].
- Chmp1/119400330 [CHMP1] binds the complex of 119380968 [VPS4] group + Vta1 and Vps2/CHMP2B.
- Hrs binds Stam.
- Mvb12 binds ALiX/119378750 [PDCD6IP].

## Genes
- 119405954: ADP-ribosylation factor 6 [K07941]
- 119405963: ADP-ribosylation factor 6 [K07941]
- PIP4K (119387686): phosphatidylinositol 5-phosphate 4-kinase type-2 alpha [K00889; EC 2.7.1.68]
- 119394093: phosphatidylinositol 4-phosphate 5-kinase type-1 alpha isoform X1 [K00889; EC 2.7.1.68]
- 119394866: phosphatidylinositol 4-phosphate 5-kinase type-1 gamma-like [K00889; EC 2.7.1.68]
- 119394870: phosphatidylinositol 4-phosphate 5-kinase type-1 gamma-like [K00889; EC 2.7.1.68]
- 119402104: phospholipase D1 [K01115; EC 3.1.4.4]
- 119402111: phospholipase D1 [K01115; EC 3.1.4.4]
- 119403327: phospholipase D1 [K01115; EC 3.1.4.4]
- shi (119397290): dynamin-1 isoform X1 [K01528; EC 3.6.5.5]
- 119383301: clathrin light chain [K04644]
- 119383303: clathrin light chain isoform X1 [K04644]
- Chc (119390645): clathrin heavy chain 1 [K04646]
- 119382673: AP-2 complex subunit alpha [K11824]
- AP-2alpha (119407302): AP-2 complex subunit alpha [K11824]
- AP-2mu (119391018): AP-2 complex subunit mu [K11826]
- AP-2sigma (119374208): AP-2 complex subunit sigma [K11827]
- Sara (119405083): zinc finger FYVE domain-containing protein 9 [K04679]
- 119394073: mothers against decapentaplegic homolog 3 isoform X1 [K23605]
- 119394076: mothers against decapentaplegic homolog 3 isoform X1 [K23605]
- Egfr (119387318): epidermal growth factor receptor isoform X2 [K04361; EC 2.7.10.1]
- 119379191: fibroblast growth factor receptor 4 isoform X1 [K05093; EC 2.7.10.1]
- Cbl (119393282): E3 ubiquitin-protein ligase CBL [K04707; EC 2.3.2.27]
- 119396526: SH3 domain-containing kinase-binding protein 1 isoform X1 [K12470]
- 119387874: endophilin-A3 isoform X1 [K11247]
- EndoB (119402013): endophilin-B1 isoform X1 [K11248]
- Amph (119394569): bridging integrator 2 isoform X1 [K12562]
- 119399072: epsin-2-like [K12471]
- 119400079: epsin-2 isoform X1 [K12471]
- Eps-15 (119404514): epidermal growth factor receptor substrate 15-like 1 isoform X1 [K12472]
- 119383052: spartin isoform X3 [K19366]
- Nedd4 (119387303): LOW QUALITY PROTEIN: E3 ubiquitin-protein ligase NEDD4-like [K10591; EC 2.3.2.26]
- 119402388: E3 ubiquitin-protein ligase Mdm2 isoform X1 [K06643; EC 2.3.2.27]
- 119372399: uncharacterized protein LOC119372399 [K03175; EC 2.3.2.27]
- 119372606: uncharacterized protein LOC119372606 [K03175; EC 2.3.2.27]
- 119374434: TNF receptor-associated factor 6-like [K03175; EC 2.3.2.27]
- 119376500: uncharacterized protein LOC119376500 [K03175; EC 2.3.2.27]
- 119377799: uncharacterized protein LOC119377799 [K03175; EC 2.3.2.27]
- 119393389: uncharacterized protein LOC119393389 isoform X1 [K03175; EC 2.3.2.27]
- 119399217: TNF receptor-associated factor 6 [K03175; EC 2.3.2.27]
- 119400406: uncharacterized protein LOC119400406 [K03175; EC 2.3.2.27]
- 119401549: uncharacterized protein LOC119401549 isoform X1 [K03175; EC 2.3.2.27]
- 119401620: uncharacterized protein LOC119401620 [K03175; EC 2.3.2.27]
- 119402295: uncharacterized protein LOC119402295 [K03175; EC 2.3.2.27]
- 119402301: TNF receptor-associated factor 6-like [K03175; EC 2.3.2.27]
- 119402305: TNF receptor-associated factor 2-like [K03175; EC 2.3.2.27]
- 119402306: TNF receptor-associated factor 6-like [K03175; EC 2.3.2.27]
- 119402307: uncharacterized protein LOC119402307 [K03175; EC 2.3.2.27]
- 119402310: TNF receptor-associated factor 6-like [K03175; EC 2.3.2.27]
- 119402316: TNF receptor-associated factor 6-like [K03175; EC 2.3.2.27]
- 119403435: TNF receptor-associated factor 6-like [K03175; EC 2.3.2.27]
- 119403439: TNF receptor-associated factor 6-like [K03175; EC 2.3.2.27]
- 119403679: TNF receptor-associated factor 6 [K03175; EC 2.3.2.27]
- 119406291: uncharacterized protein LOC119406291 [K03175; EC 2.3.2.27]
- 119406292: TNF receptor-associated factor 6 [K03175; EC 2.3.2.27]
- 119406293: uncharacterized protein LOC119406293 [K03175; EC 2.3.2.27]
- 119406298: TNF receptor-associated factor 6-like [K03175; EC 2.3.2.27]
- 119406327: uncharacterized protein LOC119406327 [K03175; EC 2.3.2.27]
- 119406328: E3 ubiquitin-protein ligase PDZRN3-B [K03175; EC 2.3.2.27]
- 119406329: uncharacterized protein LOC119406329 [K03175; EC 2.3.2.27]
- 119406332: uncharacterized protein LOC119406332 [K03175; EC 2.3.2.27]
- 119406636: uncharacterized protein LOC119406636 isoform X2 [K03175; EC 2.3.2.27]
- elgi (119376240): E3 ubiquitin-protein ligase NRDP1 [K11981; EC 2.3.2.27]
- 119376508: LOW QUALITY PROTEIN: E3 ubiquitin-protein ligase SMURF2 [K04678; EC 2.3.2.26]
- 119400113: E3 ubiquitin-protein ligase SMURF2 [K04678; EC 2.3.2.26]
- Su(dx) (119376571): E3 ubiquitin-protein ligase wwp-1 isoform X1 [K05633; EC 2.3.2.26]
- 119395826: low density lipoprotein receptor adapter protein 1-B [K12474]
- Gprk1 (119390439): LOW QUALITY PROTEIN: G protein-coupled receptor kinase 1-like [K00910; EC 2.7.11.15]
- Gprk2 (119379036): G protein-coupled receptor kinase 2 isoform X1 [K08291; EC 2.7.11.16]
- 119379906: phosrestin-2 [K04439]
- krz (119387512): LOW QUALITY PROTEIN: beta-arrestin-1-like [K04439]
- 119387976: phosrestin-2 [K04439]
- 119372321: neural Wiskott-Aldrich syndrome protein [K23612]
- 119406954: neural Wiskott-Aldrich syndrome protein [K23612]
- Arp2 (119374140): actin-related protein 2 [K17260]
- Arp3 (119378930): actin-related protein 3 [K18584]
- 119399225: LOW QUALITY PROTEIN: actin-related protein 2/3 complex subunit 1B-A-like [K05757]
- 119400480: actin-related protein 2/3 complex subunit 1A [K05757]
- Arpc2 (119387177): actin-related protein 2/3 complex subunit 2 [K05758]
- Arpc3A (119389415): uncharacterized protein DDB_G0284459 isoform X2 [K05756]
- Arpc4 (119396046): LOW QUALITY PROTEIN: actin-related protein 2/3 complex subunit 4-like [K05755]
- Arpc5 (119391976): actin-related protein 2/3 complex subunit 5 isoform X1 [K05754]
- 119387083: WAS/WASL-interacting protein family member 1 [K19475]
- 119387091: WAS/WASL-interacting protein family member 1 [K19475]
- 119379018: heat shock protein 68 [K03283]
- 119393534: heat shock-related 70 kDa protein 2 [K03283]
- Hsc70-4 (119393681): heat shock 70 kDa protein cognate 4 [K03283]
- 119401958: major heat shock 70 kDa protein Ba-like [K03283]
- 119405040: heat shock protein 68 isoform X1 [K03283]
- 119405047: heat shock protein 68 isoform X9 [K03283]
- 119405184: heat shock protein 68 [K03283]
- 119406025: heat shock protein 68-like [K03283]
- SWIP (119406991): WASH complex subunit 4 [K18465]
- Strump (119371757): WASH complex subunit 5 [K18464]
- 119379533: WASH complex subunit 2 [K18462]
- 119396899: LOW QUALITY PROTEIN: WASH complex subunit 1-like [K18461]
- CCDC53 (119402022): WASH complex subunit 3 [K18463]
- cpa (119407159): F-actin-capping protein subunit alpha [K10364]
- cpb (119389926): F-actin-capping protein subunit beta [K10365]
- 119377730: vacuolar protein sorting-associated protein 29 [K18467]
- 119389968: vacuolar protein sorting-associated protein 29 [K18467]
- Vps26 (119404973): vacuolar protein sorting-associated protein 26B-like isoform X1 [K18466]
- Vps35 (119378288): vacuolar protein sorting-associated protein 35 [K18468]
- Snx3 (119397098): sorting nexin-12 [K17918]
- 119394494: ubiquitin carboxyl-terminal hydrolase 8 isoform X1 [K11839; EC 3.4.19.12]
- 119398955: STAM-binding protein [K11866; EC 3.4.19.12]
- Rab7 (119372284): ras-related protein rab7 [K07897; EC 3.6.5.2]
- Hrs (119399934): LOW QUALITY PROTEIN: hepatocyte growth factor-regulated tyrosine kinase substrate-like [K12182]
- Stam (119384032): LOW QUALITY PROTEIN: signal transducing adapter molecule 1-like [K04705]
- TSG101 (119402460): tumor susceptibility gene 101 protein isoform X1 [K12183]
- Mvb12 (119395917): multivesicular body subunit 12B [K12186]
- Vps28 (119406916): vacuolar protein sorting-associated protein 28 homolog [K12184]
- 119382431: vacuolar protein sorting-associated protein 37A isoform X1 [K12185]
- 119389995: vacuolar protein sorting-associated protein 37B isoform X1 [K12185]
- lsn (119391540): vacuolar-sorting protein SNF8 [K12188]
- Vps36 (119383031): vacuolar protein-sorting-associated protein 36 [K12190]
- Vps25 (119383581): vacuolar protein-sorting-associated protein 25 [K12189]
- Vps20 (119399290): charged multivesicular body protein 6-A [K12195]
- shrb (119378031): charged multivesicular body protein 4b [K12194]
- Vps24 (119379194): charged multivesicular body protein 3 [K12193]
- Vps2 (119401528): charged multivesicular body protein 2a [K12191]
- CHMP2B (119396260): charged multivesicular body protein 2b [K12192]
- 119394407: charged multivesicular body protein 7 [K15053]
- 119380968: vacuolar protein sorting-associated protein 4A [K12196]
- 119383238: vacuolar protein sorting-associated protein 4A [K12196]
- 119394342: vacuolar protein sorting-associated protein 4 [K12196]
- 119394344: vacuolar protein sorting-associated protein 4 [K12196]
- 119403007: vacuolar protein sorting-associated protein 4A [K12196]
- 119403008: vacuolar protein sorting-associated protein 4A [K12196]
- 119403009: vacuolar protein sorting-associated protein 4A [K12196]
- 119403010: vacuolar protein sorting-associated protein 4A-like [K12196]
- 119403011: vacuolar protein sorting-associated protein 4A [K12196]
- 119403597: vacuolar protein sorting-associated protein 4B [K12196]
- 119403598: vacuolar protein sorting-associated protein 4B-like [K12196]
- 119403600: vacuolar protein sorting-associated protein 4A [K12196]
- 119403601: vacuolar protein sorting-associated protein 4A [K12196]
- 119403602: vacuolar protein sorting-associated protein 4A [K12196]
- 119403603: vacuolar protein sorting-associated protein 4B [K12196]
- Vta1 (119396378): vacuolar protein sorting-associated protein VTA1 homolog [K12199]
- Chmp1 (119395893): charged multivesicular body protein 1b-2 [K12197]
- 119400330: charged multivesicular body protein 1a [K12197]
- Vps60 (119400043): charged multivesicular body protein 5 [K12198]
- Ist1 (119396919): IST1 homolog [K19476]
- 119378750: programmed cell death 6-interacting protein [K12200]
- ALiX (119394274): programmed cell death 6-interacting protein [K12200]
- 119388000: maspardin [K19367]
- Lerp (119397571): LOW QUALITY PROTEIN: cation-independent mannose-6-phosphate receptor [K06564]
- Snx1 (119388086): sorting nexin-2 isoform X1 [K17917]
- 119376255: sorting nexin-6 isoform X1 [K17920]
- 119377515: sorting nexin-6 isoform X1 [K17920]
- Src64B (119371661): LOW QUALITY PROTEIN: tyrosine-protein kinase Src64B-like [K05704; EC 2.7.10.2]
- 119371888: ras-like GTP-binding protein Rho1 isoform X2 [K04513]
- 119372096: ras-like GTP-binding protein RHO [K04513]
- 119372184: ras-like GTP-binding protein Rho1 [K04513]
- 119372272: ras-like GTP-binding protein RHO [K04513]
- 119372371: ras-like GTP-binding protein Rho1 [K04513]
- 119372462: ras-like GTP-binding protein RHO [K04513]
- 119372556: ras-like GTP-binding protein Rho1 [K04513]
- 119372664: rho-related GTP-binding protein RhoC [K04513]
- 119372796: uncharacterized protein LOC119372796 [K04513]
- 119372953: uncharacterized protein LOC119372953 [K04513]
- 119373109: ras-like GTP-binding protein Rho1 [K04513]
- 119373231: ras-like GTP-binding protein Rho1 [K04513]
- 119373318: ras-like GTP-binding protein rhoA [K04513]
- 119373410: ras-like GTP-binding protein Rho1 [K04513]
- 119373498: ras-like GTP-binding protein Rho1 [K04513]
- 119373591: ras-like GTP-binding protein RHO [K04513]
- 119373778: rho-related protein racB [K04513]
- 119373871: ras-like GTP-binding protein Rho1 [K04513]
- 119373969: ras-like GTP-binding protein rhoA [K04513]
- 119375894: ras-like GTP-binding protein Rho1 [K04513]
- 119375895: rho-related GTP-binding protein RhoC-like [K04513]
- 119377034: ras-like GTP-binding protein Rho1 [K04513]
- 119377135: rho-related GTP-binding protein RhoA-B [K04513]
- 119378870: ras-like GTP-binding protein rhoA [K04513]
- 119381321: ras-related C3 botulinum toxin substrate 3-like [K04513]
- 119382732: ras-like GTP-binding protein RHO [K04513]
- 119382745: ras-like GTP-binding protein Rho1 [K04513]
- 119382753: ras-like GTP-binding protein Rho1 [K04513]
- 119382761: ras-like GTP-binding protein Rho1 [K04513]
- 119404939: ras-like GTP-binding protein Rho1 [K04513]
- 119407218: ras-like GTP-binding protein rhoA isoform X2 [K04513]
- 119407220: ras-like GTP-binding protein rhoA [K04513]
- 119407221: ras-like GTP-binding protein Rho1 [K04513]
- 119387781: folate receptor gamma [K13649]
- 119371890: caveolin-1 [K06278]
- 119396833: caveolin-3 [K12959]
- 119396765: early endosome antigen 1 isoform X1 [K12478]
- Rab5 (119388179): ras-related protein Rab-5B [K07888]
- 119389579: rab GTPase-binding effector protein 1 isoform X1 [K12480]
- Rbsn-5 (119397094): rabenosyn-5 [K12481]
- 119403507: RUN and FYVE domain-containing protein 2 isoform X1 [K12482]
- Past1 (119373504): EH domain-containing protein 3 [K12483]
- 119375181: EH domain-containing protein 3 [K12483]
- Vps45 (119387388): vacuolar protein sorting-associated protein 45 [K12479]
- 119386441: sorting nexin-4 [K17919]
- 119373718: ras-related protein Rab-31 isoform X2 [K07891]
- Rab10 (119372095): ras-related protein Rab-10 [K07903]
- 119393617: ras-related protein Rab-8A isoform X4 [K07901]
- Rab35 (119390377): ras-related protein Rab-35 isoform X1 [K07876]
- Rab11 (119393851): ras-related protein Rab-11A [K07904]
- Khc (119386981): kinesin heavy chain [K10396; EC 5.6.1.3]
- 119399379: rab11 family-interacting protein 4A isoform X2 [K12485]
- baz (119387204): partitioning defective 3 homolog isoform X3 [K04237]
- 119378473: partitioning defective 6 homolog beta [K06093]
- 119382323: aurora kinase [K18952; EC 2.7.11.13]
- 119379337: protein kinase C iota type-like [K06069; EC 2.7.11.13]
- aPKC (119389897): protein kinase C iota type isoform X2 [K06069; EC 2.7.11.13]
- Cdc42 (119389307): cdc42 homolog [K04393]
- 119372691: stromal membrane-associated protein 1 isoform X1 [K12486]
- Git (119391003): ARF GTPase-activating protein GIT2 isoform X1 [K12487]
- Asap (119397007): arfGAP with SH3 domain, ANK repeat and PH domain-containing protein isoform X1 [K12488]
- CenB1A (119389847): LOW QUALITY PROTEIN: arf-GAP with coiled-coil, ANK repeat and PH domain-containing protein 2-like [K12489]
- 119400419: uncharacterized protein LOC119400419 [K12489]
- 119394483: centaurin-gamma-1A isoform X1 [K12491]
- ArfGAP1 (119372019): ADP-ribosylation factor GTPase-activating protein 1 isoform X1 [K12492]
- ArfGAP3 (119401410): ADP-ribosylation factor GTPase-activating protein 2 isoform X1 [K12493]
- Efa6 (119401689): PH and SEC7 domain-containing protein isoform X1 [K12494]
- siz (119396900): IQ motif and SEC7 domain-containing protein 1 isoform X1 [K12495]
- step (119399683): LOW QUALITY PROTEIN: cytohesin-1-like [K18441]
- Sec71 (119371787): brefeldin A-inhibited guanine nucleotide-exchange protein 1 isoform X1 [K18442]
- garz (119402194): Golgi-specific brefeldin A-resistance guanine nucleotide exchange factor 1 isoform X1 [K18443]
- Arf79F (119386873): ADP-ribosylation factor 1 [K07937]
- 119377961: ADP-ribosylation factor 4-like [K07939]
- Arf102F (119396456): ADP-ribosylation factor 4 [K07939]

The pathway described above: Endocytosis - Rhipicephalus sanguineus (brown dog tick)
KEGG pathway rsan04144
Class: Cellular Processes > Transport and catabolism
